Organism: Haloferax gibbonsii ATCC 33959. Proteins placed by automatic annotation (unreviewed entries).

Sub-pathway: biotin from 7,8-diaminononanoate
Step 2 of 2: biotin synthase (EC 2.8.1.6). Genes: bioB (C454_00895, M0HP03)
  (4R,5S)-dethiobiotin + (sulfur carrier)-SH + 2 reduced [2Fe-2S]-[ferredoxin] + 2 S-adenosyl-L-methionine = (sulfur carrier)-H + biotin + 2 5'-deoxyadenosine + 2 L-methionine + 2 oxidized [2Fe-2S]-[ferredoxin] [RHEA:22060]

Pathway: biotin biosynthesis (cofactor biosynthesis) in Haloferax gibbonsii ATCC 33959.
